# Alzheimer disease - Perognathus longimembris pacificus (Pacific pocket mouse)
KEGG pathway plop05010
Organism: Perognathus longimembris pacificus (Pacific pocket mouse) (Eukaryotes > Animals > Mammals > Rodents)
Genes are placed on KEGG's reference pathway by orthology. The organism may not use every step.
Class: Human Diseases > Neurodegenerative disease

Alzheimer disease (AD) is a chronic disorder that slowly destroys neurons and causes serious cognitive disability. AD is associated with senile plaques and neurofibrillary tangles (NFTs). Amyloid-beta (Abeta), a major component of senile plaques, has various pathological effects on cell and organelle function. To date genetic studies have revealed four genes that may be linked to autosomal dominant or familial early onset AD (FAD). These four genes include: amyloid precursor protein (APP), presenilin 1 (PS1), presenilin 2 (PS2) and apolipoprotein E (ApoE). All mutations associated with APP and PS proteins can lead to an increase in the production of Abeta peptides, specfically the more amyloidogenic form, Abeta42. It was proposed that Abeta form Ca2+ permeable pores and bind to and modulate multiple synaptic proteins, including NMDAR, mGluR5 and VGCC, leading to the overfilling of neurons with calcium ions. Consequently, cellular Ca2+ disruptions will lead to neuronal apoptosis, autophagy deficits, mitochondrial abnormality, defective neurotransmission, impaired synaptic plasticity and neurodegeneration in AD. FAD-linked PS1 mutation downregulates the unfolded protein response and leads to vulnerability to ER stress.

Interactions and regulation (reference wiring, genes placed by orthology):
App binds Nae1 and Apbb1.
Mapt inhibits Ndufv1 group (Ndufv1, Ndufv2, Ndufv3, Ndufa2, Ndufa3, Coxfa4, Coxfa4l2, Ndufa6, Ndufa7, Ndufa8, Ndufa9, Ndufa10, Ndufab1, Ndufa11, Ndufa12, Ndufa13, Ndufb2, Ndufb3, Ndufb4, Ndufb5, Ndufb6, Ndufb7, Ndufb8, Ndufb9, Ndufb10, Ndufb11, Ndufs1, Ndufs2, Ndufs3, Ndufs4, Ndufs5, Ndufs6, Ndufs7, Ndufs8, Ndufc1, Ndufc2, 125348235 [NDUFA4], 125366173 [NDUFA4], 125350596 [NDUFA6], 125340774 [NDUFB1], 125344035 [NDUFB1], 125358314 [NDUFB8], 125368484 [NDUFC1]).
Manganese(2+) inhibits Sdha group (Sdha, Sdhb, Sdhc, Sdhd).
Rtn3/Rtn4 inhibits Bace1/Bace2.
Hg inhibits Mme/125367570 [MME].
The complex of Apoe + Lpl activates Lrp1.
Amyloid beta protein 40/Amyloid beta protein 42 activates Ppid/125344070 [PPID].
Amyloid beta protein 40/Amyloid beta protein 42 inhibits 125345647 [COX2] group (125345647 [COX2], 125368501 [COX5A], 125356048 [COX5B], 125349056 [COX6A], 125338930 [COX7A], 125357043 [COX7A], 125340056 [COX7C], 125352304 [COX8]) and Hsd17b10.
Ppid/125344070 [PPID] activates Vdac1 group (Vdac1, Vdac2, Vdac3, Slc25a4, Slc25a31, Slc25a5, Ppif, 125358491 [VDAC1], 125342990 [VDAC2], 125359238 [VDAC2], 125359898 [VDAC3]).
125340682 [CYC] group (125340682 [CYC], 125342686 [CYC], 125343758 [CYC], 125343937 [CYC], 125346485 [CYC], 125346688 [CYC], 125346809 [CYC], 125346839 [CYC], 125349968 [CYC], 125350033 [CYC], 125352267 [CYC], 125353077 [CYC], 125353474 [CYC], 125357681 [CYC], 125363102 [CYC], 125363274 [CYC], 125365590 [CYC], 125366846 [CYC]) activates Casp9.
Casp9 activates Casp3.
Apaf1 activates Casp9.
Amyloid beta protein 40/Amyloid beta protein 42 activates Fas, Chrm1 group (Chrm1, Chrm3, Chrm5, Grm5), Ager, Grin1 group (Grin1, Grin2a, Grin2b, Grin2c, Grin2d), Cacna1c group (Cacna1c, Cacna1d, Cacna1f, Cacna1s) and Chrna7.
Amyloid beta protein 40/Amyloid beta protein 42 indirectly activates Dkk4/Dkk1.
Chrm1 group activates Gnaq.
Gnaq activates Plcb2 group (Plcb2, Plcb4, Plcb1, Plcb3).
Plcb2 group activates D-myo-Inositol 1,4,5-trisphosphate.
D-myo-Inositol 1,4,5-trisphosphate activates Itpr1/Itpr2/Itpr3.
Fas activates Fadd.
Fadd activates Casp8.
Casp8 activates Bid and Casp3.
Dkk4/Dkk1 inhibits Wnt1 group (Wnt1, Wnt2, Wnt2b, Wnt3a, Wnt3, Wnt4, Wnt5b, Wnt5a, Wnt6, Wnt7b, Wnt7a, Wnt8b, Wnt8a, Wnt9a, Wnt9b, Wnt10a, Wnt10b, Wnt11, Wnt16, 125345203 [WNT5], 125345094 [WNT11]).
Wnt1 group activates the complex of Lrp6/Lrp5 + Fzd1 group (Fzd1, Fzd7, Fzd2, Fzd3, Fzd4, Fzd5, Fzd8, Fzd6, Fzd10, Fzd9).
The complex of Lrp6/Lrp5 + Fzd1 group activates Dvl3/Dvl1/Dvl2.
Dvl3/Dvl1/Dvl2 inhibits Gsk3b.
Gsk3b activates Mapt by phosphorylation.
Gsk3b inhibits Ctnnb1 by phosphorylation.
Mapt inhibits Tuba8 group (Tuba8, Tuba4a, Tuba1c, Tubal3, 125349348 [TUBA], 125349353 [TUBA], 125365187 [TUBA], 125365195 [TUBA]) and Tubb4a group (Tubb4a, Tubb, Tubb6, 125345302 [TUBB], 125351748 [TUBB], 125352650 [TUBB], 125353112 [TUBB], 125353113 [TUBB], 125358361 [TUBB], 125364752 [TUBB]).
Ager activates Nox1/Cybb/Nox4 and Hras/Kras/Nras.
Hras/Kras/Nras activates Araf/Braf/Raf1.
Araf/Braf/Raf1 activates Map2k1/Map2k2 by phosphorylation.
Map2k1/Map2k2 activates Mapk3/Mapk1 by phosphorylation.
Nox1/Cybb/Nox4 activates Superoxide.
Superoxide activates Rela/Nfkb1.
Rela/Nfkb1 induces expression of Nos2, Ptgs2, Tnf, Il1a/Il1b and Csf1.
Calcium cation activates Ppp3cc group (Ppp3cc, Ppp3ca, Ppp3cb, Ppp3r2, Ppp3r1), Nos1, Capn1/Capn2 and Calml4 group (Calml4, Calml6, Calm2, Calm1, Calm3, 125341302 [CALM], 125343731 [CALM], 125344942 [CALM], 125353096 [CALM], 125367238 [CALM]).
Calcium cation indirectly activates Mapk3/Mapk1.
Mapk3/Mapk1 activates Casp3.
Calml4 group activates Ppp3cc group.
Ppp3cc group activates Bad by dephosphorylation.
Ppp3cc group activates Gsk3b.
Gsk3b activates Araf/Braf/Raf1 and Map2k1/Map2k2 by phosphorylation.
Nos1 activates Nitric oxide.
Capn1/Capn2 activates Cdk5r1.
Psen1/Psen2/125345234 [PSEN2] activates Ryr3 and Itpr1/Itpr2/Itpr3.
Psen1/Psen2/125345234 [PSEN2] inhibits Eif2ak3 and Ern1.
Psen1/Psen2/125345234 [PSEN2] indirectly inhibits Atf6.
Eif2ak3 activates Eif2s1.
Eif2s1 activates Atf4.
Atf4 induces expression of Ddit3.
Ern1 activates Xbp1.
Ern1 binds Traf2.
Traf2 activates Map3k5.
Map3k5 activates Map2k7 by phosphorylation.
Map2k7 activates Mapk9/Mapk8/Mapk10 by phosphorylation.
Atf6 induces expression of Xbp1 and Ddit3.
Amyloid beta protein 40/Amyloid beta protein 42 inhibits the complex of Psma6 group (Psma6, Psma2, Psma4, Psma7, Psma8, Psma5, Psma1, Psma3, Psmb6, Psmb7, Psmb3, Psmb2, Psmb5, Psmb1, Psmb4, 125352613 [PSMA3], 125344905 [PSMB5]) + Psmc2 group (Psmc2, Psmc1, Psmc4, Psmc6, Psmc3, Psmc5, Psmd2, Psmd1, Psmd3, Psmd9, Psmd12, Psmd11, Psmd6, Psmd7, Psmd13, Psmd4, Psmd14, Psmd8, Adrm1, Sem1, 125347281 [PSMC2], 125359367 [PSMC6], 125360978 [SHFM1]).
Zinc cation activates Gsk3b.
Amyloid beta protein 40/Amyloid beta protein 42 activates Map3k5.
Fe2+ activates Cdk5.
Cdk5 activates Gsk3b.
Cdk5 activates Mapt by phosphorylation.
Cdk5r1 activates Mapt by phosphorylation.
Casp3 activates Mapt.
Casp7 activates Mapt.
Psen1 activates Gsk3b.
Gsk3b inhibits Kif5c group (Kif5c, Kif5a, Kif5b, Klc4, Klc2, Klc1, Klc3) by phosphorylation.
[Protein]-N(epsilon)-(carboxymethyl)lysine/[Protein]-N(epsilon)-(carboxyethyl)lysine/[Protein]-pyrraline activates Ager.
Ambra1 activates Becn2/Becn1 by phosphorylation.
Insr activates Irs1 group (Irs1, Irs2, Irs4, 125367642 [IRS3]) by phosphorylation.
Irs1 group activates Pik3cb group (Pik3cb, Pik3ca, Pik3cd, Pik3r2, Pik3r3, Pik3r1).
Pik3cb group activates Phosphatidylinositol-3,4,5-trisphosphate.
Phosphatidylinositol-3,4,5-trisphosphate activates Akt2 group (Akt2, Akt3, Akt1, 125363440 [AKT]).
Eif2ak2 inhibits Irs1 group by phosphorylation.
Mapk9/Mapk8/Mapk10 inhibits Irs1 group by phosphorylation.
Chuk/Ikbkb/Ikbkg inhibits Irs1 group by phosphorylation.
Mtor inhibits the complex of Ulk1/Ulk2 + Atg13 + Rb1cc1 + Atg101 by phosphorylation.
The complex of Becn2/Becn1 + Pik3r4 + Pik3c3 + Atg14 + Nrbf2 activates 1-Phosphatidyl-1D-myo-inositol 3-phosphate.
1-Phosphatidyl-1D-myo-inositol 3-phosphate activates Wipi2/Wipi1.
Atg2a/Atg2b binds Wipi2/Wipi1.

Genes:
Wnt2 (125345855): protein Wnt-2 [K00182]
Wnt2b (125355394): protein Wnt-2b [K00182]
Sdha (125367785): succinate dehydrogenase (ubiquinone) flavoprotein subunit [K00234; EC 1.3.5.1]
Sdhb (125354637): succinate dehydrogenase (ubiquinone) iron-sulfur subunit [K00235; EC 1.3.5.1]
Sdhc (125359193): succinate dehydrogenase (ubiquinone) cytochrome b560 subunit [K00236]
Sdhd (125349581): succinate dehydrogenase [ubiquinone] cytochrome b small subunit, mitochondrial [K00237]
Wnt3a (125359884): protein Wnt-3a [K00312]
Wnt3 (125366521): proto-oncogene Wnt-3 [K00312]
Wnt4 (125354690): protein Wnt-4 [K00408]
125368457: ubiquinol-cytochrome c reductase iron-sulfur subunit [K00411; EC 7.1.1.8]
125360827: ubiquinol-cytochrome c reductase cytochrome c1 subunit [K00413]
125342476: ubiquinol-cytochrome c reductase core subunit 1 [K00414]
125339954: LOW QUALITY PROTEIN: cytochrome b-c1 complex subunit 2, mitochondrial-like [K00415]
125340367: cytochrome b-c1 complex subunit 2, mitochondrial [K00415]
125341873: ubiquinol-cytochrome c reductase subunit 8 [K00418]
125349266: ubiquinol-cytochrome c reductase subunit 9 [K00419]
125348492: ubiquinol-cytochrome c reductase subunit 10 [K00420]
Wnt5b (125342888): LOW QUALITY PROTEIN: protein Wnt-5b [K00444]
125345203: LOW QUALITY PROTEIN: protein Wnt-5b-like [K00444]
Wnt5a (125358571): protein Wnt-5a isoform X1 [K00444]
Wnt6 (125349902): protein Wnt-6 [K00445]
Wnt7b (125353585): LOW QUALITY PROTEIN: protein Wnt-7b [K00572]
Wnt7a (125358150): protein Wnt-7a [K00572]
Wnt8b (125346158): protein Wnt-8b [K00714]
Wnt8a (125367604): protein Wnt-8a [K00714]
Pik3c3 (125363831): phosphatidylinositol 3-kinase catalytic subunit type 3 [K00914; EC 2.7.1.137]
Pik3cb (125342393): phosphatidylinositol 4,5-bisphosphate 3-kinase catalytic subunit beta isoform [K00922; EC 2.7.1.153]
Pik3ca (125351954): phosphatidylinositol 4,5-bisphosphate 3-kinase catalytic subunit alpha isoform [K00922; EC 2.7.1.153]
Pik3cd (125354550): LOW QUALITY PROTEIN: phosphatidylinositol 4,5-bisphosphate 3-kinase catalytic subunit delta isoform [K00922; EC 2.7.1.153]
Lpl (125339735): lipoprotein lipase [K01059; EC 3.1.1.34]
Wnt9a (125359441): protein Wnt-9a [K01064]
Wnt9b (125366286): protein Wnt-9b [K01064]
Wnt10a (125349901): protein Wnt-10a [K01357]
Wnt10b (125354833): protein Wnt-10b [K01357]
Capn1 (125361658): calpain-1 catalytic subunit [K01367; EC 3.4.22.52]
125345094: protein Wnt-11-like [K01384]
Wnt11 (125361901): LOW QUALITY PROTEIN: protein Wnt-11 [K01384]
Mme (125352044): neprilysin [K01389; EC 3.4.24.11]
125367570: LOW QUALITY PROTEIN: neprilysin-like [K01389; EC 3.4.24.11]
Ide (125346276): insulysin [K01408; EC 3.4.24.56]
Wnt16 (125345859): protein Wnt-16 [K01558]
Apaf1 (125359761): apoptotic protease-activating factor 1 isoform X1 [K02084]
Apc (125340098): adenomatous polyposis coli protein isoform X1 [K02085]
Apc2 (125348497): adenomatous polyposis coli protein 2 isoform X1 [K02085]
Cdk5 (125347322): cyclin-dependent kinase 5 [K02090; EC 2.7.11.22]
Ctnnb1 (125342497): catenin beta-1 [K02105]
125355204: F-type H+-transporting ATPase subunit b [K02127]
Atp5pb (125355406): F-type H+-transporting ATPase subunit b [K02127]
125343510: F-type H+-transporting ATPase subunit c [K02128]
Atp5mc3 (125350537): F-type H+-transporting ATPase subunit c [K02128]
Atp5mc2 (125363875): F-type H+-transporting ATPase subunit c [K02128]
Atp5mc1 (125365963): F-type H+-transporting ATPase subunit c [K02128]
Atp5pf (125351542): F-type H+-transporting ATPase subunit 6 [K02131]
125341323: F-type H+-transporting ATPase subunit alpha [K02132]
Atp5f1a (125364023): F-type H+-transporting ATPase subunit alpha [K02132]
Atp5f1b (125362679): F-type H+-transporting ATPase subunit beta [K02133; EC 7.1.2.2]
Atp5f1d (125348510): F-type H+-transporting ATPase subunit delta [K02134]
125343442: F-type H+-transporting ATPase subunit epsilon [K02135]
Atp5f1e (125353932): F-type H+-transporting ATPase subunit epsilon [K02135]
Atp5f1c (125366730): F-type H+-transporting ATPase subunit gamma [K02136]
125367463: F-type H+-transporting ATPase subunit gamma [K02136]
Atp5po (125351490): F-type H+-transporting ATPase subunit O [K02137]
125347978: F-type H+-transporting ATPase subunit d [K02138]
Atp5pd (125365428): F-type H+-transporting ATPase subunit d [K02138]
Axin1 (125341178): axin-1 isoform X1 [K02157]
Bad (125362685): bcl2-associated agonist of cell death isoform X1 [K02158]
Dkk4 (125339360): dickkopf 1/2/4 [K02165]
Dkk1 (125343150): dickkopf 1/2/4 [K02165]
Calml4 (125338749): calmodulin-like protein 4 isoform X1 [K02183]
125341302: calmodulin-alpha-like [K02183]
125343731: calmodulin-like [K02183]
125344942: calmodulin-alpha-like [K02183]
125353096: calmodulin-1-like [K02183]
Calml6 (125354420): LOW QUALITY PROTEIN: calmodulin-like protein 6 [K02183]
Calm2 (125356469): calmodulin-2 [K02183]
Calm1 (125363070): calmodulin-1 [K02183]
125367238: calmodulin-4-like [K02183]
Calm3 (125368360): calmodulin-3 [K02183]
Casp3 (125339355): caspase-3 isoform X1 [K02187; EC 3.4.22.56]
Fzd2 (125366002): frizzled-2 [K02235]
125345647: LOW QUALITY PROTEIN: cytochrome c oxidase subunit 2-like [K02261]
125368501: cytochrome c oxidase subunit 5a [K02264]
125356048: cytochrome c oxidase subunit 5b [K02265]
125349056: cytochrome c oxidase subunit 6A1, mitochondrial [K02266]
125338930: cytochrome c oxidase subunit 7A1, mitochondrial [K02270]
125357043: cytochrome c oxidase subunit 7A2, mitochondrial [K02270]
125340056: cytochrome c oxidase subunit 7C, mitochondrial [K02272]
125352304: cytochrome c oxidase subunit 8A, mitochondrial-like [K02273]
Fzd3 (125339272): frizzled-3 [K02329]
Dvl3 (125352052): segment polarity protein dishevelled homolog DVL-3 [K02353]
Dvl1 (125354458): segment polarity protein dishevelled homolog DVL-1 isoform X1 [K02353]
Dvl2 (125365205): LOW QUALITY PROTEIN: segment polarity protein dishevelled homolog DVL-2 [K02353]
Fzd4 (125361251): frizzled-4 [K02354]
Fadd (125361339): FAS-associated death domain protein [K02373]
Fzd5 (125350351): frizzled-5 [K02375]
Fzd8 (125367210): frizzled-8 [K02375]
Fzd6 (125360684): frizzled-6 [K02376]
Fzd1 (125346990): frizzled-1 [K02432]
Fzd7 (125350393): frizzled-7 [K02432]
Nfkb1 (125341680): nuclear factor NF-kappa-B p105 subunit isoform X1 [K02580]
Pik3r2 (125348916): phosphatidylinositol 3-kinase regulatory subunit beta [K02649]
Pik3r3 (125355095): phosphatidylinositol 3-kinase regulatory subunit gamma [K02649]
Pik3r1 (125367817): phosphatidylinositol 3-kinase regulatory subunit alpha isoform X1 [K02649]
Psma1 (125361179): proteasome subunit alpha type-1 [K02725; EC 3.4.25.1]
Psma2 (125346669): 20S proteasome subunit alpha 2 [K02726; EC 3.4.25.1]
125352613: 20S proteasome subunit alpha 7 [K02727; EC 3.4.25.1]
Psma3 (125362920): 20S proteasome subunit alpha 7 [K02727; EC 3.4.25.1]
Psma4 (125368468): 20S proteasome subunit alpha 3 [K02728; EC 3.4.25.1]
Psma5 (125364026): 20S proteasome subunit alpha 5 [K02729; EC 3.4.25.1]
Psma6 (125363345): 20S proteasome subunit alpha 1 [K02730; EC 3.4.25.1]
Psma7 (125353937): 20S proteasome subunit alpha 4 [K02731; EC 3.4.25.1]
Psma8 (125363809): 20S proteasome subunit alpha 4 [K02731; EC 3.4.25.1]
Psmb1 (125357509): 20S proteasome subunit beta 6 [K02732; EC 3.4.25.1]
Psmb2 (125354904): 20S proteasome subunit beta 4 [K02734; EC 3.4.25.1]
Psmb3 (125365983): 20S proteasome subunit beta 3 [K02735; EC 3.4.25.1]
Psmb4 (125359791): 20S proteasome subunit beta 7 [K02736; EC 3.4.25.1]
125344905: 20S proteasome subunit beta 5 [K02737; EC 3.4.25.1]
Psmb5 (125363500): 20S proteasome subunit beta 5 [K02737; EC 3.4.25.1]
Psmb6 (125366044): 20S proteasome subunit beta 1 [K02738; EC 3.4.25.1]
Psmb7 (125348807): 20S proteasome subunit beta 2 [K02739; EC 3.4.25.1]
Hras (125362333): GTPase HRas isoform X1 [K02833]
Fzd10 (125347985): frizzled-10 [K02842]
Fzd9 (125350799): frizzled-9 [K02842]
Psmd2 (125352061): 26S proteasome regulatory subunit N1 [K03028]
Psmd4 (125359079): 26S proteasome regulatory subunit N10 [K03029]
Psmd14 (125350622): 26S proteasome non-ATPase regulatory subunit 14 [K03030]
Psmd8 (125338627): 26S proteasome regulatory subunit N12 [K03031]
Psmd1 (125350209): 26S proteasome regulatory subunit N2 [K03032]
Psmd3 (125365656): 26S proteasome regulatory subunit N3 [K03033]
Psmd12 (125366341): 26S proteasome regulatory subunit N5 [K03035]
Psmd11 (125366087): 26S proteasome regulatory subunit N6 [K03036]
Psmd6 (125358709): 26S proteasome regulatory subunit N7 [K03037]
Psmd7 (125358229): 26S proteasome regulatory subunit N8 [K03038]
Psmd13 (125362241): 26S proteasome regulatory subunit N9 [K03039]
Psmc2 (125346925): 26S proteasome regulatory subunit T1 [K03061]
125347281: 26S proteasome regulatory subunit T1 [K03061]
Psmc1 (125362974): 26S proteasome regulatory subunit 4 [K03062]
Psmc4 (125339016): 26S proteasome regulatory subunit T3 [K03063]
125359367: 26S proteasome regulatory subunit T4 [K03064]
Psmc6 (125363669): 26S proteasome regulatory subunit T4 [K03064]
Psmc3 (125361913): 26S proteasome regulatory subunit T5 [K03065]
Psmc5 (125365126): 26S proteasome regulatory subunit T6 [K03066]
Lrp6 (125342918): low density lipoprotein receptor-related protein 5/6 [K03068]
Lrp5 (125361305): low density lipoprotein receptor-related protein 5/6 [K03068]
Frat1 (125346207): frequently rearranged in advanced T-cell lymphomas 1 [K03069]
Gsk3b (125351736): glycogen synthase kinase-3 beta isoform X1 [K03083; EC 2.7.11.26]
Frat2 (125346206): frequently rearranged in advanced T-cell lymphomas 2 [K03096]
Csnk2a1 (125353343): casein kinase II subunit alpha [K03097; EC 2.7.11.1]
Csnk2a2 (125358386): casein kinase II subunit alpha' [K03097; EC 2.7.11.1]
Csnk2b (125352809): casein kinase II subunit beta [K03115]
Tnf (125352808): tumor necrosis factor [K03156]
Traf2 (125351527): TNF receptor-associated factor 2 [K03173; EC 2.3.2.27]
Wnt1 (125354832): proto-oncogene Wnt-1 [K03209]
Eif2s1 (125363221): eukaryotic translation initiation factor 2 subunit 1 [K03237]
Capn2 (125360104): calpain-2 catalytic subunit [K03853; EC 3.4.22.53]
Ndufs1 (125350364): NADH dehydrogenase (ubiquinone) Fe-S protein 1 [K03934; EC 7.1.1.2]
Ndufs2 (125359045): NADH dehydrogenase (ubiquinone) Fe-S protein 2 [K03935; EC 7.1.1.2]
Ndufs3 (125362705): NADH dehydrogenase (ubiquinone) Fe-S protein 3 [K03936; EC 7.1.1.2]
Ndufs4 (125367425): NADH dehydrogenase (ubiquinone) Fe-S protein 4 [K03937]
Ndufs5 (125354958): NADH dehydrogenase (ubiquinone) Fe-S protein 5 [K03938]
Ndufs6 (125367673): NADH dehydrogenase (ubiquinone) Fe-S protein 6 [K03939]
Ndufs7 (125348504): NADH dehydrogenase (ubiquinone) Fe-S protein 7 [K03940; EC 7.1.1.2]
Ndufs8 (125361335): NADH dehydrogenase (ubiquinone) Fe-S protein 8 [K03941; EC 7.1.1.2]
Ndufv1 (125361320): NADH dehydrogenase (ubiquinone) flavoprotein 1 [K03942; EC 7.1.1.2]
Ndufv2 (125364038): NADH dehydrogenase (ubiquinone) flavoprotein 2 [K03943; EC 7.1.1.2]
Ndufv3 (125351428): NADH dehydrogenase (ubiquinone) flavoprotein 3 [K03944]
Ndufa2 (125340097): NADH dehydrogenase (ubiquinone) 1 alpha subcomplex subunit 2 [K03946]
Ndufa3 (125339097): NADH dehydrogenase (ubiquinone) 1 alpha subcomplex subunit 3 [K03947]
Coxfa4 (125347042): NADH dehydrogenase (ubiquinone) 1 alpha subcomplex subunit 4 [K03948]
125348235: NADH dehydrogenase (ubiquinone) 1 alpha subcomplex subunit 4 [K03948]
Coxfa4l2 (125362426): NADH dehydrogenase (ubiquinone) 1 alpha subcomplex subunit 4 [K03948]
125366173: NADH dehydrogenase (ubiquinone) 1 alpha subcomplex subunit 4 [K03948]
125350596: NADH dehydrogenase (ubiquinone) 1 alpha subcomplex subunit 6 [K03950]
Ndufa6 (125357539): NADH dehydrogenase (ubiquinone) 1 alpha subcomplex subunit 6 [K03950]
Ndufa7 (125348678): NADH dehydrogenase (ubiquinone) 1 alpha subcomplex subunit 7 [K03951]
Ndufa8 (125348197): NADH dehydrogenase (ubiquinone) 1 alpha subcomplex subunit 8 [K03952]
Ndufa9 (125342847): NADH dehydrogenase (ubiquinone) 1 alpha subcomplex subunit 9 [K03953]
Ndufa10 (125350134): NADH dehydrogenase (ubiquinone) 1 alpha subcomplex subunit 10 [K03954]
Ndufab1 (125340346): NADH dehydrogenase (ubiquinone) 1 alpha/beta subcomplex 1, acyl-carrier protein [K03955]
Ndufa11 (125348572): NADH dehydrogenase (ubiquinone) 1 alpha subcomplex subunit 11 [K03956]
125340774: NADH dehydrogenase [ubiquinone] 1 beta subcomplex subunit 1-like [K03957]
125344035: NADH dehydrogenase [ubiquinone] 1 beta subcomplex subunit 1-like [K03957]
Ndufb2 (125347227): NADH dehydrogenase (ubiquinone) 1 beta subcomplex subunit 2 [K03958]
Ndufb3 (125350408): NADH dehydrogenase (ubiquinone) 1 beta subcomplex subunit 3 [K03959]
Ndufb4 (125351741): NADH dehydrogenase (ubiquinone) 1 beta subcomplex subunit 4 [K03960]
Ndufb5 (125351947): NADH dehydrogenase (ubiquinone) 1 beta subcomplex subunit 5 [K03961]
Ndufb6 (125362724): NADH dehydrogenase (ubiquinone) 1 beta subcomplex subunit 6 [K03962]
Ndufb7 (125348802): NADH dehydrogenase (ubiquinone) 1 beta subcomplex subunit 7 [K03963]
Ndufb8 (125346157): NADH dehydrogenase (ubiquinone) 1 beta subcomplex subunit 8 [K03964]
125358314: NADH dehydrogenase (ubiquinone) 1 beta subcomplex subunit 8 [K03964]
Ndufb9 (125361061): NADH dehydrogenase (ubiquinone) 1 beta subcomplex subunit 9 [K03965]
Ndufb10 (125340708): NADH dehydrogenase (ubiquinone) 1 beta subcomplex subunit 10 [K03966]
Ndufc1 (125341382): NADH dehydrogenase (ubiquinone) 1 subunit C1 [K03967]
125368484: NADH dehydrogenase (ubiquinone) 1 subunit C1 [K03967]
Ndufc2 (125361865): NADH dehydrogenase (ubiquinone) 1 subunit C2 [K03968]
Chrm1 (125361709): muscarinic acetylcholine receptor M1 [K04129]
Chrm3 (125367130): LOW QUALITY PROTEIN: muscarinic acetylcholine receptor M3 [K04131]
Chrm5 (125340754): muscarinic acetylcholine receptor M5 [K04133]
Ppp3cc (125339659): serine/threonine-protein phosphatase 2B catalytic subunit gamma isoform isoform X1 [K04348; EC 3.1.3.16]
Ppp3ca (125341424): serine/threonine-protein phosphatase 2B catalytic subunit alpha isoform isoform X1 [K04348; EC 3.1.3.16]
Ppp3cb (125346456): serine/threonine-protein phosphatase 2B catalytic subunit beta isoform isoform X1 [K04348; EC 3.1.3.16]
Braf (125347225): serine/threonine-protein kinase B-raf isoform X1 [K04365; EC 2.7.11.1]
Raf1 (125358819): RAF proto-oncogene serine/threonine-protein kinase isoform X1 [K04366; EC 2.7.11.1]
Map2k1 (125340362): dual specificity mitogen-activated protein kinase kinase 1 [K04368; EC 2.7.12.2]
Map2k2 (125348606): dual specificity mitogen-activated protein kinase kinase 2 [K04369; EC 2.7.12.2]
Mapk3 (125340801): mitogen-activated protein kinase 3 [K04371; EC 2.7.11.24]
Mapk1 (125349325): mitogen-activated protein kinase 1 [K04371; EC 2.7.11.24]
Atf4 (125358158): cyclic AMP-dependent transcription factor ATF-4 [K04374]
Mapt (125366515): LOW QUALITY PROTEIN: microtubule-associated protein tau [K04380]
Il1a (125356088): interleukin-1 alpha [K04383]
Axin2 (125365778): axin-2 [K04385]
Fas (125346313): tumor necrosis factor receptor superfamily member 6 [K04390]
Casp7 (125346044): caspase-7 [K04397; EC 3.4.22.60]
Casp8 (125350403): caspase-8 [K04398; EC 3.4.22.61]
Casp9 (125354603): caspase-9 [K04399; EC 3.4.22.62]
Map3k5 (125357320): mitogen-activated protein kinase kinase kinase 5 isoform X1 [K04426; EC 2.7.11.25]
Map2k7 (125348683): dual specificity mitogen-activated protein kinase kinase 7 isoform X1 [K04431; EC 2.7.12.2]
Mapk9 (125341845): mitogen-activated protein kinase 9 isoform X1 [K04440; EC 2.7.11.24]
Mapk8 (125346549): mitogen-activated protein kinase 8 isoform X1 [K04440; EC 2.7.11.24]
Mapk10 (125364712): mitogen-activated protein kinase 10 isoform X1 [K04440; EC 2.7.11.24]
Ddit3 (125362282): DNA damage-inducible transcript 3 protein [K04452]
Akt2 (125338979): RAC-beta serine/threonine-protein kinase [K04456; EC 2.7.11.1]
Akt3 (125359645): RAC-gamma serine/threonine-protein kinase isoform X1 [K04456; EC 2.7.11.1]
125363440: RAC serine/threonine-protein kinase [K04456; EC 2.7.11.1]
Akt1 (125363452): RAC-alpha serine/threonine-protein kinase [K04456; EC 2.7.11.1]
Chuk (125346167): inhibitor of nuclear factor kappa-B kinase subunit alpha isoform X1 [K04467; EC 2.7.11.10]
Psen1 (125363459): presenilin 1 [K04505; EC 3.4.23.-]
Il1b (125356827): interleukin-1 beta [K04519]
App (125351537): amyloid beta A4 protein [K04520]
Bace1 (125349605): beta-site APP-cleaving enzyme 1 (memapsin 2) [K04521; EC 3.4.23.46]
125345234: presenilin 2 [K04522; EC 3.4.23.-]
Psen2 (125359911): presenilin 2 [K04522; EC 3.4.23.-]
Apoe (125368470): apolipoprotein E [K04524]
Insr (125348697): insulin receptor isoform X1 [K04527; EC 2.7.10.1]
Snca (125341590): alpha-synuclein [K04528]
Apbb1 (125361384): amyloid beta A4 precursor protein-binding family B member 1 [K04529]
Nae1 (125358331): NEDD8-activating enzyme E1 regulatory subunit [K04532]
Lrp1 (125362438): low-density lipoprotein receptor-related protein 1 (alpha-2-macroglobulin receptor) [K04550]
Grm5 (125361415): metabotropic glutamate receptor 5 isoform X1 [K04604]
Gnaq (125340416): guanine nucleotide-binding protein G(q) subunit alpha [K04634]
Bid (125342721): BH3-interacting domain death agonist [K04726]
Rela (125361933): transcription factor p65 isoform X1 [K04735]
Chrna7 (125368385): neuronal acetylcholine receptor subunit alpha-7 [K04809]
Cacna1c (125342716): LOW QUALITY PROTEIN: voltage-dependent L-type calcium channel subunit alpha-1C [K04850]
Cacna1d (125358578): voltage-dependent L-type calcium channel subunit alpha-1D isoform X1 [K04851]
Cacna1f (125343296): voltage-dependent L-type calcium channel subunit alpha-1F [K04853]
Cacna1s (125360227): LOW QUALITY PROTEIN: voltage-dependent L-type calcium channel subunit alpha-1S [K04857]
Itpr1 (125358763): inositol 1,4,5-trisphosphate receptor type 1 isoform X1 [K04958]
Itpr2 (125342841): LOW QUALITY PROTEIN: inositol 1,4,5-trisphosphate receptor type 2 [K04959]
Itpr3 (125352691): inositol 1,4,5-trisphosphate receptor type 3 [K04960]
Ryr3 (125341143): LOW QUALITY PROTEIN: ryanodine receptor 3 [K04963]
Grin1 (125356476): glutamate receptor ionotropic, NMDA 1 isoform X1 [K05208]
Grin2a (125340649): glutamate receptor ionotropic, NMDA 2A [K05209]
Grin2b (125342738): glutamate receptor ionotropic, NMDA 2B [K05210]
Grin2c (125366085): glutamate receptor ionotropic, NMDA 2C [K05211]
Grin2d (125338675): glutamate receptor ionotropic, NMDA 2D [K05212]
Csf1 (125355432): macrophage colony-stimulating factor 1 isoform X1 [K05453]
Atp2a1 (125340337): P-type Ca2+ transporter type 2A [K05853; EC 7.2.2.10]
Atp2a2 (125349127): P-type Ca2+ transporter type 2A [K05853; EC 7.2.2.10]
Atp2a3 (125365398): P-type Ca2+ transporter type 2A [K05853; EC 7.2.2.10]
Plcb2 (125340765): 1-phosphatidylinositol 4,5-bisphosphate phosphodiesterase beta-2 isoform X1 [K05858; EC 3.1.4.11]
Plcb4 (125353265): 1-phosphatidylinositol 4,5-bisphosphate phosphodiesterase beta-4 isoform X1 [K05858; EC 3.1.4.11]
Plcb1 (125353267): 1-phosphatidylinositol 4,5-bisphosphate phosphodiesterase beta-1 isoform X1 [K05858; EC 3.1.4.11]
Plcb3 (125362680): 1-phosphatidylinositol 4,5-bisphosphate phosphodiesterase beta-3 isoform X1 [K05858; EC 3.1.4.11]
Vdac1 (125341918): voltage-dependent anion-selective channel protein 1 [K05862]
125358491: LOW QUALITY PROTEIN: voltage-dependent anion-selective channel protein 1-like [K05862]
Slc25a4 (125339621): ADP/ATP translocase 1 [K05863]
Slc25a31 (125341476): ADP/ATP translocase 4 [K05863]
Slc25a5 (125343942): ADP/ATP translocase 2 [K05863]
125344070: LOW QUALITY PROTEIN: peptidyl-prolyl cis-trans isomerase D-like [K05864; EC 5.2.1.8]
Ppid (125365052): peptidyl-prolyl cis-trans isomerase D [K05864; EC 5.2.1.8]
Adam17 (125356745): disintegrin and metalloproteinase domain-containing protein 17 [K06059; EC 3.4.24.86]
Psenen (125368319): presenilin enhancer 2 [K06170]
Ncstn (125359095): nicastrin [K06171]
Aph1b (125341214): gamma-secretase subunit APH-1 [K06172]
Aph1a (125359058): gamma-secretase subunit APH-1 [K06172]
Ppp3r2 (125346113): calcineurin subunit B type 2 [K06268]
Ppp3r1 (125356276): calcineurin subunit B type 1 [K06268]
Adrm1 (125353941): 26S proteasome regulatory subunit N13 [K06691]
Psmd9 (125349159): 26S proteasome regulatory subunit N4 [K06693]
Adam10 (125340272): disintegrin and metalloproteinase domain-containing protein 10 [K06704; EC 3.4.24.81]
Irs2 (125348108): insulin receptor substrate 2 [K07187]
Mtor (125354571): serine/threonine-protein kinase mTOR [K07203; EC 2.7.11.1]
Ikbkb (125339226): inhibitor of nuclear factor kappa-B kinase subunit beta [K07209; EC 2.7.11.10]
Ikbkg (125343265): NF-kappa-B essential modulator isoform X1 [K07210]
Tuba8 (125342868): tubulin alpha-8 chain isoform X1 [K07374]
125349348: tubulin alpha-3 chain [K07374]
125349353: tubulin alpha-3 chain isoform X1 [K07374]
Tuba4a (125350280): tubulin alpha-4A chain [K07374]
Tuba1c (125365180): tubulin alpha-1C chain [K07374]
125365187: tubulin alpha-1A chain [K07374]
125365195: tubulin alpha-1B chain [K07374]
Tubal3 (125367336): tubulin alpha chain-like 3 [K07374]
125345302: tubulin beta-4B chain [K07375]
Tubb4a (125348559): tubulin beta-4A chain [K07375]
125351748: tubulin beta-4B chain [K07375]
125352650: tubulin beta chain-like isoform X1 [K07375]
Tubb (125352781): tubulin beta chain [K07375]
125353112: tubulin beta-2B chain [K07375]
125353113: tubulin beta-2A chain [K07375]
125358361: tubulin beta-3 chain [K07375]
Tubb6 (125364113): tubulin beta-6 chain [K07375]
125364752: tubulin beta chain-like [K07375]
Bace2 (125351658): beta-site APP-cleaving enzyme 2 (memapsin 1) [K07747; EC 3.4.23.45]
Kras (125342925): GTPase KRas isoform X1 [K07827]
Nras (125355453): GTPase NRas [K07828]
Nox1 (125343419): NADPH oxidase 1 [K08008]
Ulk2 (125366540): serine/threonine-protein kinase ULK2 isoform X1 [K08269; EC 2.7.11.1]
Atg13 (125361396): autophagy-related protein 13 isoform X1 [K08331]
Pik3r4 (125342477): phosphoinositide-3-kinase, regulatory subunit 4 [K08333; EC 2.7.11.1]
Becn2 (125359877): beclin-2 [K08334]
Becn1 (125366379): beclin-1 isoform X1 [K08334]
Hsd17b10 (125344092): 3-hydroxyacyl-CoA dehydrogenase type-2 [K08683; EC 1.1.1.35, 1.1.1.178]
125340682: cytochrome c [K08738]
125342686: cytochrome c [K08738]
125343758: cytochrome c [K08738]
125343937: cytochrome c [K08738]
125346485: cytochrome c [K08738]
125346688: cytochrome c [K08738]
125346809: cytochrome c [K08738]
125346839: cytochrome c [K08738]
125349968: cytochrome c [K08738]
125350033: cytochrome c [K08738]
125352267: cytochrome c [K08738]
125353077: cytochrome c [K08738]
125353474: cytochrome c [K08738]
125357681: cytochrome c [K08738]
125363102: cytochrome c [K08738]
125363274: cytochrome c [K08738]
125365590: cytochrome c [K08738]
125366846: cytochrome c [K08738]
Araf (125343344): serine/threonine-protein kinase A-Raf [K08845; EC 2.7.11.1]
Ern1 (125366243): serine/threonine-protein kinase/endoribonuclease IRE1 isoform X1 [K08852; EC 2.7.11.1, 3.1.26.-]
Eif2ak3 (125356191): eukaryotic translation initiation factor 2-alpha kinase 3 [K08860; EC 2.7.11.1]
Csnk1a1 (125339812): casein kinase 1, alpha [K08957; EC 2.7.11.1]
125343119: casein kinase 1, alpha [K08957; EC 2.7.11.1]
125357785: casein kinase 1, alpha [K08957; EC 2.7.11.1]
Csnk1e (125358375): casein kinase I isoform X1 [K08960; EC 2.7.11.1]
Xbp1 (125348985): LOW QUALITY PROTEIN: X-box-binding protein 1 [K09027]
Atf6 (125359970): cyclic AMP-dependent transcription factor ATF-6 alpha isoform X1 [K09054]
Ppif (125346512): peptidyl-prolyl cis-trans isomerase F, mitochondrial [K09565; EC 5.2.1.8]
Kif5c (125350691): kinesin heavy chain [K10396; EC 5.6.1.3]
Kif5a (125362201): kinesin heavy chain [K10396; EC 5.6.1.3]
Kif5b (125366707): kinesin-1 heavy chain [K10396; EC 5.6.1.3]
Klc4 (125352567): kinesin light chain 4 isoform X1 [K10407]
Klc2 (125362192): kinesin light chain 2 isoform X1 [K10407]
Klc1 (125363438): kinesin light chain 1 isoform X1 [K10407]
Klc3 (125368390): kinesin light chain 3 [K10407]
Sem1 (125347028): 26 proteasome complex subunit DSS1 [K10881]
125360978: 26 proteasome complex subunit DSS1 [K10881]
Ndufb11 (125343364): NADH dehydrogenase (ubiquinone) 1 beta subcomplex subunit 11 [K11351]
Ndufa12 (125360125): NADH dehydrogenase (ubiquinone) 1 alpha subcomplex subunit 12 [K11352]
Ndufa13 (125348960): NADH dehydrogenase (ubiquinone) 1 alpha subcomplex subunit 13 [K11353]
Cdk5r1 (125365619): cyclin-dependent kinase 5 activator 1 [K11716]
Ptgs2 (125359010): prostaglandin G/H synthase 2 [K11987; EC 1.14.99.1]
Nos1 (125349073): nitric-oxide synthase, brain [K13240; EC 1.14.13.39]
Nos2 (125365394): nitric oxide synthase, inducible [K13241; EC 1.14.13.39]
Slc39a3 (125348652): solute carrier family 39 (zinc transporter), member 1/2/3 [K14709]
Slc39a2 (125358006): solute carrier family 39 (zinc transporter), member 1/2/3 [K14709]
125358011: solute carrier family 39 (zinc transporter), member 1/2/3 [K14709]
Slc39a1 (125359107): solute carrier family 39 (zinc transporter), member 1/2/3 [K14709]
Slc39a4 (125360517): solute carrier family 39 (zinc transporter), member 4 [K14710]
Slc39a5 (125362894): solute carrier family 39 (zinc transporter), member 5 [K14711]
Slc39a6 (125364204): solute carrier family 39 (zinc transporter), member 6 [K14712]
Slc39a7 (125352711): solute carrier family 39 (zinc transporter), member 7 [K14713]
Slc39a8 (125341408): solute carrier family 39 (zinc transporter), member 8 [K14714]
Slc39a9 (125363565): solute carrier family 39 (zinc transporter), member 9 [K14715]
Slc39a10 (125350448): solute carrier family 39 (zinc transporter), member 10 [K14716]
125339468: solute carrier family 39 (zinc transporter), member 11 [K14717]
Slc39a11 (125366133): solute carrier family 39 (zinc transporter), member 11 [K14717]
Slc39a13 (125361980): solute carrier family 39 (zinc transporter), member 13 [K14719]
Slc39a14 (125339660): solute carrier family 39 (zinc transporter), member 14 [K14720]
125342990: LOW QUALITY PROTEIN: voltage-dependent anion-selective channel protein 2-like [K15040]
Vdac2 (125346491): voltage-dependent anion-selective channel protein 2 [K15040]
125359238: LOW QUALITY PROTEIN: voltage-dependent anion-selective channel protein 2-like [K15040]
Vdac3 (125339434): voltage-dependent anion-selective channel protein 3 isoform X1 [K15041]
125359898: voltage-dependent anion-selective channel protein 3-like [K15041]
Irs1 (125350245): insulin receptor substrate 1 [K16172]
Eif2ak2 (125356561): interferon-induced, double-stranded RNA-activated protein kinase [K16195; EC 2.7.11.1]
125367642: insulin receptor substrate 3 [K17445]
Irs4 (125344181): insulin receptor substrate 4 [K17446]
Rb1cc1 (125361050): RB1-inducible coiled-coil protein 1 isoform X1 [K17589]
Atg14 (125363065): beclin 1-associated autophagy-related key regulator [K17889]
Atg2a (125361645): LOW QUALITY PROTEIN: autophagy-related protein 2 homolog A [K17906]
Atg2b (125363647): autophagy-related protein 2 homolog B [K17906]
Wipi2 (125338960): WD repeat domain phosphoinositide-interacting protein 2 isoform X1 [K17908]
Wipi1 (125366448): WD repeat domain phosphoinositide-interacting protein 1 isoform X1 [K17908]
Ambra1 (125361394): activating molecule in BECN1-regulated autophagy protein 1 isoform X1 [K17985]
Ager (125352737): receptor for advanced glycosylation end products [K19722]
Atg101 (125364485): autophagy-related protein 101 [K19730]
Rtn4 (125356442): reticulon-4 isoform X1 [K20720]
Rtn3 (125362123): reticulon-3 isoform X1 [K20723]
Mcu (125346443): calcium uniporter protein, mitochondrial isoform X1 [K20858]
Nrbf2 (125346368): nuclear receptor-binding factor 2 [K21246]
Ulk1 (125349234): serine/threonine-protein kinase ULK1 isoform X1 [K21357; EC 2.7.11.1]
Slc11a2 (125364769): natural resistance-associated macrophage protein 2 [K21398]
Cybb (125343754): NADPH oxidase 2 [K21421; EC 1.-.-.-]
Nox4 (125361565): NADPH oxidase 4 [K21423; EC 1.6.3.-]
